Organism: Kribbella qitaiheensis. Proteins placed by automatic annotation (unreviewed entries).

Sub-pathway: D-alanine from L-alanine
Step 1 of 1: alanine racemase (EC 5.1.1.1). Genes: alr (F1D05_14855, A0A7G6WY93), alr (F1D05_24250, A0A7G6XA55)
  L-alanine = D-alanine [RHEA:20249]

Pathway: D-alanine biosynthesis (amino-acid biosynthesis) in Kribbella qitaiheensis.
